Amino acid metabolism > amino acid racemization
Marchantia polymorpha, MapMan bin assignment (PLAZA 5.0)

Identifier: 4.3
Parent bin: Amino acid metabolism
Child terms with annotated genes: Amino acid metabolism > amino acid racemization > PLP-dependent serine racemase (1); Amino acid metabolism > amino acid racemization > PLP-independent amino acid racemase (2)

Amino acid metabolism > amino acid racemization > PLP-dependent serine racemase (1):
Mapoly0138s0043

Amino acid metabolism > amino acid racemization > PLP-independent amino acid racemase (2):
Mapoly0011s0056 Mapoly0025s0075
